Pathway: Oxidative phosphorylation - Rickettsia philipii
KEGG pathway rph00190
Organism: Rickettsia philipii (Prokaryotes > Bacteria > Alphaproteobacteria > Rickettsia)
Genes are placed on KEGG's reference pathway by orthology. The organism may not use every step.
Class: Metabolism > Energy metabolism

## Reactions
Succinate + Quinone => Fumarate + Hydroquinone. Quinone + Succinate <=> Hydroquinone + Fumarate (R02164, EC 1.3.5.1). Catalysed by succinate dehydrogenase flavoprotein subunit: sdhA (RSA_00925); succinate dehydrogenase iron-sulfur subunit: sdhB (RSA_00400); succinate dehydrogenase cytochrome b subunit: RSA_00910; succinate dehydrogenase membrane anchor subunit: RSA_00920.
Ubiquinone + NADH + H+ => Ubiquinol + NAD+. Ubiquinone + NADH + H+ + 4 H+ <=> Ubiquinol + NAD+ + 4 H+ (R11945, EC 7.1.1.2). Catalysed by NADH-quinone oxidoreductase subunit A: RSA_02695; NADH-quinone oxidoreductase subunit B: RSA_02690; NADH-quinone oxidoreductase subunit C: RSA_02685; NADH-quinone oxidoreductase subunit D: RSA_02680; NADH-quinone oxidoreductase subunit E: RSA_02675; NADH-quinone oxidoreductase subunit F: RSA_00835; NADH-quinone oxidoreductase subunit G: RSA_06770; NADH-quinone oxidoreductase subunit H: RSA_06765; NADH-quinone oxidoreductase subunit I: RSA_06760; NADH-quinone oxidoreductase subunit J: RSA_06735; NADH-quinone oxidoreductase subunit K: RSA_06740; NADH-quinone oxidoreductase subunit L: RSA_06745; NADH-quinone oxidoreductase subunit M: RSA_06750; NADH-quinone oxidoreductase subunit N: RSA_04410.

## Other genes on the map
RSA_01975: Ubiquinol-cytochrome c reductase iron-sulfur subunit [K00411; EC 7.1.1.8]
RSA_01980: cytochrome b [K00412]
RSA_01990: cytochrome c1, heme protein precursor [K00413]
RSA_02595: protoheme IX farnesyltransferase [K02257; EC 2.5.1.141]
RSA_01325: cytochrome c oxidase subunit III [K02276; EC 7.1.1.9]
RSA_03070: cytochrome c oxidase polypeptide I [K02274; EC 7.1.1.9]
RSA_03080: cytochrome c oxidase polypeptide II [K02275; EC 7.1.1.9]
RSA_02250: cytochrome C oxidase assembly protein [K02258]
RSA_01895: heme O monooxygenase [K02259; EC 1.17.99.9]
RSA_01580: cyanide-insensitive cytochrome bd-type quinol oxidase subunit I [K00425; EC 7.1.1.7]
RSA_01585: cytochrome d ubiquinol oxidase subunit II [K00426; EC 7.1.1.7]
RSA_01870: cytochrome c [K08738]
RSA_06800: F0F1 ATP synthase subunit alpha [K02111; EC 7.1.2.2, 7.2.2.1]
RSA_06790: F0F1 ATP synthase subunit beta [K02112; EC 7.1.2.2, 7.2.2.1]
RSA_06795: F0F1 ATP synthase subunit gamma [K02115]
RSA_06805: F0F1 ATP synthase subunit delta [K02113]
atpC (RSA_06785): F0F1 ATP synthase subunit epsilon [K02114]
RSA_00150: F0F1 ATP synthase subunit A [K02108]
RSA_00135: F0F1 ATP synthase subunit B [K02109]
RSA_00140: F0F1 ATP synthase subunit B' [K02109]
RSA_00145: F0F1 ATP synthase subunit C [K02110]
RSA_04970: inorganic pyrophosphatase [K01507; EC 3.6.1.1]

## Modules complete in this genome
NADH:quinone oxidoreductase, prokaryotes (M00144)
Succinate dehydrogenase, prokaryotes (M00149)
Cytochrome bc1 complex respiratory unit (M00151)
Cytochrome c oxidase, prokaryotes (M00155)
F-type ATPase, prokaryotes and chloroplasts (M00157)
